Starch and sucrose metabolism - Corynebacterium urogenitale
KEGG pathway cuo00500
Organism: Corynebacterium urogenitale (Prokaryotes > Bacteria > Actinomycetota > Corynebacterium)
Derived from the reference map by orthology, which does not show that the pathway is active here.
Class: Metabolism > Carbohydrate metabolism

## Trehalose biosynthesis, D-glucose-1P => trehalose (module M00565, partly present)
Step 1: D-Glucose 1-phosphate => ADP-glucose. ATP + D-Glucose 1-phosphate <=> Diphosphate + ADP-glucose (R00948, EC 2.7.7.27). Catalysed by glucose-1-phosphate adenylyltransferase: glgC (CUROG_06965).
Step 2: ADP-glucose => Amylose. Reaction R02421. No gene is listed for this step.
Step 3: Amylose <=> Starch (R02110, EC 2.4.1.18). Catalysed by 1,4-alpha-glucan branching enzyme: glgB (CUROG_06695).
Step 4: Starch => Maltodextrin. Starch + n H2O <=> (n+1) Maltodextrin (R11261, EC 3.2.1.68). Catalysed by isoamylase: glgX (CUROG_04015).
Step 5: Maltodextrin <=> 1-alpha-D-[(1->4)-alpha-D-Glucosyl](n-1)-alpha-D-glucopyranoside (R01824, EC 5.4.99.15). Catalysed by (1->4)-alpha-D-glucan 1-alpha-D-glucosylmutase: treY (CUROG_04000).
Step 6: 1-alpha-D-[(1->4)-alpha-D-Glucosyl](n-1)-alpha-D-glucopyranoside => alpha,alpha-Trehalose. 1-alpha-D-[(1->4)-alpha-D-Glucosyl](n-1)-alpha-D-glucopyranoside + H2O <=> alpha,alpha-Trehalose + Maltodextrin (R11256, EC 3.2.1.141). Catalysed by maltooligosyltrehalose trehalohydrolase: treZ (CUROG_03975).

## Glycogen degradation, glycogen => glucose-6P (module M00855, partly present)
Step 1: Starch => D-Glucose 1-phosphate. Starch + Orthophosphate <=> Amylose + D-Glucose 1-phosphate (R02111, EC 2.4.1.1). Catalysed by glycogen phosphorylase: glgP (CUROG_06310); 4-alpha-glucanotransferase: malQ (CUROG_03240).
Step 2: D-Glucose 1-phosphate <=> D-Glucose 6-phosphate (R08639, EC 5.4.2.2). Catalysed by phosphoglucomutase: pgm (CUROG_02635).

## Further reactions
* D-Glucose 1-phosphate => UDP-glucose. UTP + D-Glucose 1-phosphate <=> Diphosphate + UDP-glucose (R00289, EC 2.7.7.9). Catalysed by UTP--glucose-1-phosphate uridylyltransferase: gtaB (CUROG_07675).
* D-Glucose => D-Glucose 6-phosphate. ATP + D-Glucose <=> ADP + D-Glucose 6-phosphate (R00299, EC 2.7.1.2). Catalysed by glucokinase: glkA (CUROG_03740).
* D-Glucose 6-phosphate <=> D-Fructose 6-phosphate (R00771, EC 5.3.1.9). Catalysed by glucose-6-phosphate isomerase: pgi (CUROG_02510).
* UDP-glucose + D-Glucose 6-phosphate => alpha,alpha'-Trehalose 6-phosphate. UDP-glucose + alpha-D-Glucose 6-phosphate <=> UDP + alpha,alpha'-Trehalose 6-phosphate (R02737, EC 2.4.1.15). Catalysed by trehalose 6-phosphate synthase: otsA (CUROG_01950).
* alpha,alpha'-Trehalose 6-phosphate => alpha,alpha-Trehalose. alpha,alpha'-Trehalose 6-phosphate + H2O <=> alpha,alpha-Trehalose + Orthophosphate (R02778, EC 3.1.3.12). Catalysed by trehalose 6-phosphate phosphatase: otsB (CUROG_01940).
* D-Glucose 1-phosphate + ADP-glucose => alpha-Maltose 1-phosphate. ADP-glucose + D-Glucose 1-phosphate <=> ADP + alpha-Maltose 1-phosphate (R11530, EC 2.4.1.342). Catalysed by alpha-maltose-1-phosphate synthase: glgA (CUROG_06970).
* alpha-Maltose 1-phosphate => Amylose. alpha-Maltose 1-phosphate + Amylose(n) <=> Orthophosphate + Amylose(n+2) (R09994, EC 2.4.99.16). Catalysed by starch synthase (maltosyl-transferring): glgE (CUROG_06690).
* Cellobiose => D-Glucose. Cellobiose + H2O <=> 2 D-Glucose (R00306, EC 3.2.1.21). Catalysed by beta-glucosidase: bglB (CUROG_04515).
* Cellodextrin => Cellobiose + D-Glucose. Cellodextrin + (n-2) H2O <=> (n-2) D-Glucose + Cellobiose (R02887, EC 3.2.1.21). Catalysed by beta-glucosidase: bglB.
* Maltose => D-Glucose + Amylose. Amylose + n D-Glucose <=> n Maltose (R05196, EC 2.4.1.25). Catalysed by 4-alpha-glucanotransferase: malQ.
* Sucrose => D-Glucose + D-Fructose. Sucrose + H2O <=> D-Fructose + D-Glucose (R00801, EC 3.2.1.26). Catalysed by beta-fructofuranosidase: CUROG_06975.
* Sucrose 6-phosphate => D-Fructose + D-Glucose 6-phosphate. Sucrose 6-phosphate + H2O <=> D-Fructose + D-Glucose 6-phosphate (R03921, EC 3.2.1.26). Catalysed by beta-fructofuranosidase: CUROG_06975.
* beta-D-Glucoside => D-Glucose. beta-D-Glucoside + H2O <=> D-Glucose + ROH (R03527, EC 3.2.1.21). Catalysed by beta-glucosidase: bglB.
